# DNA replication - Planococcus shenhongbingii
KEGG pathway pshe03030
Organism: Planococcus shenhongbingii (Prokaryotes > Bacteria > Bacilli > Planococcus)
Derived from the reference map by orthology, which does not show that the pathway is active here.
Only part of this genome's gene assignments is listed here.
Class: Genetic Information Processing > Replication and repair

[Genes]
  ligA (QWY16_05120): (GenBank) NAD-dependent DNA ligase LigA [K01972; EC 6.5.1.2]
  dnaB (QWY16_19210): (GenBank) replicative DNA helicase [K02314; EC 5.6.2.3]
  dnaG (QWY16_08315): (GenBank) DNA primase [K02316; EC 2.7.7.101]
  polA (QWY16_07295): (GenBank) DNA polymerase I [K02335; EC 2.7.7.7]
  dnaE (QWY16_07225): (GenBank) DNA polymerase III subunit alpha [K02337; EC 2.7.7.7]
  dnaN (QWY16_00010): (GenBank) DNA polymerase III subunit beta [K02338; EC 2.7.7.7]
  holA (QWY16_08185): (GenBank) DNA polymerase III subunit delta [K02340; EC 2.7.7.7]
  holB (QWY16_00175): (GenBank) DNA polymerase III subunit delta' [K02341; EC 2.7.7.7]
  QWY16_03290: 3'-5' exonuclease [K02342; EC 2.7.7.7]
  dnaX (QWY16_00115): (GenBank) DNA polymerase III subunit gamma\/tau [K02343; EC 2.7.7.7]
  ssb (QWY16_15360): single-strand DNA-binding protein [K03111]
  ssb (QWY16_19235): single-strand DNA-binding protein [K03111]
  QWY16_04860: ribonuclease H family protein [K03469; EC 3.1.26.4]
  QWY16_11735: ribonuclease HI family protein [K03469; EC 3.1.26.4]
  QWY16_12805: ribonuclease HII [K03470; EC 3.1.26.4]
  rnhC (QWY16_07415): (GenBank) ribonuclease HIII [K03471; EC 3.1.26.4]
  QWY16_12710: PolC-type DNA polymerase III [K03763; EC 2.7.7.7]
